RNA degradation - Bubalus kerabau (carabao)
KEGG pathway bke03018
Organism: Bubalus kerabau (carabao) (Eukaryotes > Animals > Mammals > Artiodactyla)
The steps and any description are KEGG's general ones. This genome's genes are matched to them by orthology.
Only part of this genome's gene assignments is listed here.
Class: Genetic Information Processing > Folding, sorting and degradation

[Interactions and regulation (reference wiring, genes placed by orthology)]
  PABPC1L group (PABPC1L, PABPC1, PABPC4L, PABPC5, PABPC4, 129639228 [PABPC], 129639252 [PABPC], 129639838 [PABPC], 129657204 [PABPC]) binds TOB2 group (TOB2, BTG3, TOB1, BTG2, BTG1).
  PABPC1L group activates CNOT8/CNOT7.

[Genes]
  PFKP (129625619): 6-phosphofructokinase 1 [K00850; EC 2.7.1.11]
  PFKL (129644251): 6-phosphofructokinase 1 [K00850; EC 2.7.1.11]
  PFKM (129652906): 6-phosphofructokinase 1 [K00850; EC 2.7.1.11]
  PNPT1 (129623092): polyribonucleotide nucleotidyltransferase [K00962; EC 2.7.7.8]
  PNLDC1 (129620225): poly(A)-specific ribonuclease [K01148; EC 3.1.13.4]
  PARN (129637998): poly(A)-specific ribonuclease [K01148; EC 3.1.13.4]
  ENO2 (129641357): enolase 1/2/3 [K01689; EC 4.2.1.11]
  ENO3 (129649397): enolase 1/2/3 [K01689; EC 4.2.1.11]
  ENO1 (129653089): enolase 1/2/3 [K01689; EC 4.2.1.11]
  EXOSC9 (129657414): exosome complex component RRP45 [K03678]
  HSPA9 (129633136): molecular chaperone DnaK [K04043]
  HSPD1 (129646595): chaperonin GroEL [K04077; EC 5.6.1.7]
  EXOSC1 (129636985): exosome complex component CSL4 [K07573]
  CNOT4 (129659542): CCR4-NOT transcription complex subunit 4 [K10643; EC 2.3.2.27]
  EXOSC4 (129626488): exosome complex component RRP41 [K11600]
  PAN2 (129649896): PAB-dependent poly(A)-specific ribonuclease subunit 2 [K12571; EC 3.1.13.4]
  CNOT3 (129630973): CCR4-NOT transcription complex subunit 3 [K12580]
  CNOT8 (129636390): CCR4-NOT transcription complex subunit 7/8 [K12581]
  CNOT7 (129643126): CCR4-NOT transcription complex subunit 7/8 [K12581]
  DCPS (129652516): m7GpppX diphosphatase [K12584; EC 3.6.1.59]
  DIS3 (129624563): exosome complex exonuclease DIS3/RRP44 [K12585; EC 3.1.13.-]
  EXOSC8 (129624425): exosome complex component RRP43 [K12586]
  EXOSC6 (129631640): exosome complex component MTR3 [K12587]
  EXOSC7 (129634784): exosome complex component RRP42 [K12589]
  EXOSC5 (129631839): exosome complex component RRP46 [K12590]
  EXOSC10 (129653056): exosome complex exonuclease RRP6 [K12591; EC 3.1.13.-]
  129626118: M-phase phosphoprotein 6, animal type [K12593]
  MPHOSPH6 (129632436): M-phase phosphoprotein 6, animal type [K12593]
  ZCCHC7 (129650261): protein AIR1/2 [K12597]
  MTREX (129633311): ATP-dependent RNA helicase DOB1 [K12598; EC 5.6.2.6]
  SKIC2 (129645759): antiviral helicase SKI2 [K12599; EC 5.6.2.6]
  SKIC3 (129639817): superkiller protein 3 [K12600]
  SKIC8 (129634042): WD repeat-containing protein 61 [K12602]
  CNOT6 (129622286): CCR4-NOT transcription complex subunit 6 [K12603; EC 3.1.13.4]
  CNOT6L (129658015): CCR4-NOT transcription complex subunit 6 [K12603; EC 3.1.13.4]
  CNOT1 (129631329): CCR4-NOT transcription complex subunit 1 [K12604]
  CNOT2 (129652028): CCR4-NOT transcription complex subunit 2 [K12605]
  CNOT9 (129646761): CCR4-NOT transcription complex subunit 9 [K12606]
  CNOT10 (129635375): CCR4-NOT transcription complex subunit 10 [K12607]
  DCP1A (129635489): mRNA-decapping enzyme 1A isoform X1 [K12610; EC 3.-.-.-]
  DCP1B (129643316): mRNA-decapping enzyme 1B [K12611; EC 3.-.-.-]
  DDX6 (129628783): ATP-dependent RNA helicase DDX6/DHH1 [K12614; EC 5.6.2.7]
  EDC4 (129632472): enhancer of mRNA-decapping protein 4 [K12616]
  PATL1 (129627724): DNA topoisomerase 2-associated protein PAT1 [K12617]
  XRN1 (129644093): 5'-3' exoribonuclease 1 [K12618; EC 3.1.13.-]
  XRN2 (129625583): 5'-3' exoribonuclease 2 [K12619; EC 3.1.13.-]
  LSM1 (129643011): U6 snRNA-associated Sm-like protein LSm1 [K12620]
  LSM3 (129635421): U6 snRNA-associated Sm-like protein LSm3 [K12622]
  LSM4 (129623619): U6 snRNA-associated Sm-like protein LSm4 [K12623]
  LSM5 (129659241): U6 snRNA-associated Sm-like protein LSm5 [K12624]
  LSM7 (129628189): U6 snRNA-associated Sm-like protein LSm7 [K12626]
  LSM8 (129659432): U6 snRNA-associated Sm-like protein LSm8 [K12627]
  PABPC1L (129625989): polyadenylate-binding protein [K13126]
  PABPC1 (129627014): polyadenylate-binding protein [K13126]
  PABPC4L (129630103): polyadenylate-binding protein [K13126]
  129639228: polyadenylate-binding protein [K13126]
  129639252: polyadenylate-binding protein [K13126]
  PABPC5 (129639479): polyadenylate-binding protein [K13126]
  129639838: polyadenylate-binding protein [K13126]
  PABPC4 (129655644): polyadenylate-binding protein [K13126]
  129657204: polyadenylate-binding protein [K13126]
  TOB2 (129641669): protein Tob/BTG [K14443]
  BTG3 (129643376): protein Tob/BTG [K14443]
  TOB1 (129649154): protein Tob/BTG [K14443]
  BTG2 (129652748): protein Tob/BTG [K14443]
  BTG1 (129655409): protein Tob/BTG [K14443]
  NUDT16 (129644197): U8 snoRNA-decapping enzyme [K16855; EC 3.6.1.62, 3.6.1.64]
  DIS3L (129620916): DIS3-like exonuclease 1 [K18681; EC 3.1.13.-]
